EMBL GEMs Vibrio gazogenes ATCC 43942: genome-scale metabolic model of Vibrio gazogenes ATCC 43942
Built automatically with CarveMe from the RefSeq genome (Machado et al. 2018, PMID 30192979).

The model has 2266 reactions, 1509 metabolites and 1061 genes. Metabolites by compartment: cytosol 893, periplasm 339, extracellular space 277.
The model file names no subsystems; reactions are grouped by the subsystem or pathway that their identifiers have in BiGG, VMH, KEGG or MetaCyc, so a group may be only a fragment of its pathway.

Subsystems (reactions, genes):
- Exchange and demand reactions: 275, 0
- Transport, Inner Membrane: 218, 142
- Glycerophospholipid metabolism: 209, 20
- Transport, Outer Membrane Porin: 202, 11
- Cofactor and Prosthetic Group Biosynthesis: 167, 158
- Nucleotide Salvage Pathway: 124, 65
- Cell Envelope Biosynthesis: 113, 47
- Alternate Carbon Metabolism: 103, 102
- Transport: 98, 126
- Membrane Lipid Metabolism: 57, 29
- Transport, extracellular: 48, 36
- Transport, Outer Membrane: 41, 17
- Lipopolysaccharide Biosynthesis / Recycling: 39, 30
- Inorganic Ion Transport and Metabolism: 38, 36
- Arginine and proline metabolism: 32, 33
- Murein Recycling: 30, 28
- Oxidative Phosphorylation: 28, 41
- Tyrosine, Tryptophan, and Phenylalanine Metabolism: 23, 24
- Purine and Pyrimidine Biosynthesis: 22, 24
- Glycolysis / Gluconeogenesis: 22, 35
- Methionine Metabolism: 21, 16
- PHAs Metabolism: 20, 2
- Reactions with no subsystem: 19, 10
- Valine, leucine, and isoleucine metabolism: 17, 19
- Histidine metabolism: 15, 14
- Cysteine Metabolism: 14, 29
- Threonine and Lysine Metabolism: 13, 19
- Citric Acid Cycle: 12, 22
- Pentose phosphate pathway: 12, 12
- Murein Biosynthesis: 12, 8
- Folate Metabolism: 11, 8
- Pyruvate metabolism: 10, 13
- Carbohydrates and related molecules: 9, 7
- Membrane Metabolism: 9, 2
- Glycine and Serine Metabolism: 9, 16
- 4 hydroxyphenylacetate catabolism: 8, 6
- Alanine and Aspartate Metabolism: 8, 11
- Nitrogen metabolism: 8, 6
- Lysine metabolism: 8, 6
- Anaplerotic Reactions: 7, 9
- Fatty Acid Metabolism: 6, 4
- Xylan Metabolism: 6, 3
- Aromatic Compounds Degradation, B Ketoadipate pathway: 5, 2
- Galactose metabolism: 5, 3
- Sulfur metabolism: 5, 4
- Methylglyoxal Metabolism: 5, 8
- Glutamate metabolism: 5, 11
- NAD Metabolism: 4, 4
- Aromatic Acid Breakdown: 3, 6
- Amino Acid Metabolism: 3, 3
- Glycerolipid metabolism: 3, 4
- ATP-driven transport: 3, 4
- Energy Metabolism: 3, 0
- Glycine, serine, alanine, and threonine metabolism: 3, 2
- Glyoxylate Metabolism: 3, 2
- Fatty Acid Degradation: 2, 2
- Butanoate metabolism: 2, 2
- Redox Metabolism: 2, 2
- Alternate Carbon and Nitrogen source, Amines and Polyamines Metabolism: 2, 2
- Aromatic Compound degradation: 2, 0
- Nucleotide Metabolism: 2, 2
- Nucleotides: 2, 1
- Riboflavin metabolism: 2, 2
- Fructose and mannose metabolism: 2, 1
- Phosphate and sulfur: 2, 1
- Amino acids and related molecules: 2, 1
- Glucan Metabolism: 2, 3
- Putative Transporters: 2, 1
- Nitrite metabolism: 2, 2
- Tyrosine metabolism: 2, 2
- Laminarine Metabolism: 2, 3
- Biomass and maintenance functions: 2, 3
- Respiration: 2, 1
- Benzoate degradation: 1, 1
- Urea cycle and metabolism of amino groups: 1, 2
- Carbohydrate Metabolism: 1, 1
- Vitamins and Cofactor Biosynthesis: 1, 1
- Propanoate metabolism: 1, 1
- Coenzymes and prosthetic groups: 1, 0
- IMP Biosynthesis: 1, 2
- Stickland Reaction: 1, 1
- Glycine, serine and threonine metabolism: 1, 1
- Starch and sucrose metabolism: 1, 2
- Cellulose Metabolism: 1, 1
- Other Amino Acid Metabolism: 1, 2
- Pyrimidine metabolism: 1, 1
- Fatty acid activation: 1, 1
- Fatty acid synthesis: 1, 0
- Methane metabolism: 1, 2
- Wood Ljungadhl Pathway: 1, 1
- Membrane bioenergetics: 1, 1
- Glyoxylate and dicarboxylate metabolism: 1, 2
- Calvin cycle/Pentose phosphate pathway: 1, 1
- Polyprenyl Metabolism: 1, 1
- Other: 1, 0
- Nitrate Reduction Pathway: 1, 0
- ORN transport: 1, 4
- Raffinose Metabolism: 1, 1
- Alternate Carbon source: 1, 0
- Pentose and glucuronate interconversions: 1, 0
- PEP-dependent transporter: 1, 5
- Secondary transporters: 1, 1
- Oxidoreduction of electron transfer metabolites: 1, 1
- SUCC transport: 1, 1
- FUM transport: 1, 1
- Cofactor and Prosthetic Group Metabolism: 1, 3
- Thiamine metabolism: 1, 0
- Tryptophan metabolism: 1, 4
- Nucleotides and nucleic acids: 1, 4
- Aromatic Compounds Degradation, Toluene Pathway: 1, 0

Biomass reaction Biomass reaction: 0.000215957 10-Formyltetrahydrofolate + 0.497466 L-Alanine + 0.000215957 S-Adenosyl-L-methionine + 0.286451 L-Arginine + 0.233442 L-Asparagine + 0.233442 L-Aspartate + 52.4155 ATP + 0.00504062 Calcium + 0.00504062 Chloride + 0.000557809 Coenzyme A + 9.68419e-05 Co2+ + 0.129292 CTP + 0.000686609 Cu2+ + 0.0886878 L-Cysteine + 0.0253397 DATP + 0.0261638 DCTP + 0.0261638 DGTP + 0.0253397 DTTP + 0.000215957 Flavin adenine dinucleotide oxidized + 0.00650293 Fe2+ + 0.00756142 Fe3+ + 0.254849 L-Glutamine + 0.254849 L-Glutamate + 0.59329 Glycine + 0.208303 GTP + 47.0666 H2O + 0.0917461 L-Histidine + 0.281354 L-Isoleucine + 0.189029 Potassium + 0.436303 L-Leucine + 0.332324 L-Lysine + 0.148832 L-Methionine + 0.00840103 Magnesium + 0.000215957 5,10-Methylenetetrahydrofolate + 0.000669178 Mn2+ + 9.68419e-05 Menaquinol 8 + 0.00177318 Nicotinamide adenine dinucleotide + 0.000432883 Nicotinamide adenine dinucleotide phosphate + 0.179414 L-Phenylalanine + 0.214074 L-Proline + 0.000215957 Pyridoxal 5'-phosphate + 0.000215957 Riboflavin + 0.208977 L-Serine + 0.004201 Sulfate + 0.000215957 5,6,7,8-Tetrahydrofolate + 0.000215957 Thiamine diphosphate + 0.245675 L-Threonine + 0.0550478 L-Tryptophan + 0.133541 L-Tyrosine + 0.0968419 Undecaprenyl-diphospho-N-acetylmuramoyl-(N-acetylglucosamine)-L-ala-D-glu-meso-2,6-diaminopimeloyl-D-ala-D-ala + 0.139553 UTP + 0.409798 L-Valine + 0.000330231 Zinc => 52.2462 ADP + 52.2462 H+ + 52.242 Phosphate + 0.749462 Diphosphate